EMBL GEMs Mycoplasma cricetuli ATCC 35279: Membrane Metabolism
Organism: Mycoplasma cricetuli ATCC 35279
9 reactions.
The model file names no subsystems; reactions are grouped by the subsystem or pathway that their identifiers have in BiGG, VMH, KEGG or MetaCyc, so a group may be only a fragment of its pathway.

1. FASm220
   3 H+ + (S)-Methylmalonyl-CoA + 2 NADPH + Arachidic acid → CO2 + CoA + H2O + 2 NADP+ + Methyl behenic acid  (cytosol)

2. FASm240
   3 H+ + (S)-Methylmalonyl-CoA + 2 NADPH + Methyl behenic acid → CO2 + CoA + H2O + 2 NADP+ + Dimethyl lignoceric acid  (cytosol)

3. FASm260
   3 H+ + (S)-Methylmalonyl-CoA + 2 NADPH + Dimethyl lignoceric acid → CO2 + CoA + H2O + 2 NADP+ + Tri-methyl hexacosanoate  (cytosol)

4. FASm280
   3 H+ + (S)-Methylmalonyl-CoA + 2 NADPH + Tri-methyl hexacosanoate → CO2 + CoA + H2O + 2 NADP+ + Tetra-methyl octacosanoate  (cytosol)

5. PDIMAS
   2 H+ + 2 Tetra-methyl octacosanoate + Phthiocerol A → 2 H2O + Phthiocerol dimycocerosate A (Mtb)  (cytosol)

6. PREPTHS
   14 H+ + 2 Malonyl-CoA + 2 (S)-Methylmalonyl-CoA + 10 NADPH + Eicosanoyl-ACP (n-C20:0) → 2 CO2 + 4 CoA + 5 H2O + 10 NADP+ + Phthiocerol precursor bound ACP  (cytosol)

7. PREPHACPH
   H2O + Phthiocerol precursor bound ACP → Acyl carrier protein + H+ + Phthiocerol precursor  (cytosol)

8. PHTHDLS
   H+ + Phthiocerol precursor → CO2 + Phthiodolone  (cytosol)

9. PHTHS
   S-Adenosyl-L-methionine + NADPH + Phthiodolone → S-Adenosyl-L-homocysteine + NADP+ + Phthiocerol A  (cytosol)